LPS lipid A biosynthesis in Weissella ceti

Class: Bacterial outer membrane biogenesis. Proteins placed by automatic annotation (unreviewed entries).

Member: UDP-N-acetylglucosamine diphosphorylase (EC 2.7.7.23); glucosamine-1-phosphate N-acetyltransferase (EC 2.3.1.157). Genes: glmU (WS74_0044, A0A075TTZ1)
  N-acetyl-alpha-D-glucosamine 1-phosphate + UTP + H(+) = UDP-N-acetyl-alpha-D-glucosamine + diphosphate [RHEA:13509]
  alpha-D-glucosamine 1-phosphate + acetyl-CoA = N-acetyl-alpha-D-glucosamine 1-phosphate + CoA + H(+) [RHEA:13725]
